L-tryptophan biosynthesis in Pandoraea terrigena

Class: Amino-acid biosynthesis. Proteins placed by automatic annotation (unreviewed entries).

Sub-pathway: L-tryptophan from chorismate
Step 1 of 5: anthranilate synthase (EC 4.1.3.27). Genes: trpE (PTE31013_03213, A0A5E4WC86)
  chorismate + L-glutamine = anthranilate + pyruvate + L-glutamate + H(+) [RHEA:21732]
Step 2 of 5: anthranilate phosphoribosyltransferase (EC 2.4.2.18). Genes: trpD (PTE31013_03207, A0A5E4WCK4)
  N-(5-phospho-beta-D-ribosyl)anthranilate + diphosphate = 5-phospho-alpha-D-ribose 1-diphosphate + anthranilate [RHEA:11768]
Step 3 of 5: phosphoribosylanthranilate isomerase (EC 5.3.1.24). Genes: trpF (PTE31013_01675, A0A5E4TV62)
  N-(5-phospho-beta-D-ribosyl)anthranilate = 1-(2-carboxyphenylamino)-1-deoxy-D-ribulose 5-phosphate [RHEA:21540]
Step 4 of 5: indole-3-glycerol-phosphate synthase (EC 4.1.1.48). Genes: trpC (PTE31013_03206, A0A5E4WB80)
  1-(2-carboxyphenylamino)-1-deoxy-D-ribulose 5-phosphate + H(+) = (1S,2R)-1-C-(indol-3-yl)glycerol 3-phosphate + CO2 + H2O [RHEA:23476]
Step 5 of 5: tryptophan synthase (EC 4.2.1.20). Genes: trpB (PTE31013_01674, A0A5E4TYC2), trpA (PTE31013_01672, A0A5E4TYP9)
  (1S,2R)-1-C-(indol-3-yl)glycerol 3-phosphate + L-serine = D-glyceraldehyde 3-phosphate + L-tryptophan + H2O [RHEA:10532]
